A KEGG organism pathway
Organism: Kroppenstedtia eburnea (Prokaryotes > Bacteria > Bacilli > Kroppenstedtia)
Projected from a reference pathway through KEGG orthologs, so not all of it need apply to this organism.

[Reaction sequence 1]
1. D-Galacturonate <=> D-Tagaturonate (R01983, EC 5.3.1.12). Catalysed by glucuronate isomerase: uxaC (GXN75_10140).
2. D-Tagaturonate => D-Altronate. D-Altronate + NAD+ <=> D-Tagaturonate + NADH + H+ (R02555, EC 1.1.1.58). Catalysed by tagaturonate reductase: GXN75_10145.
3. D-Altronate => 2-Dehydro-3-deoxy-D-gluconate. D-Altronate <=> 2-Dehydro-3-deoxy-D-gluconate + H2O (R01540, EC 4.2.1.7). Catalysed by altronate hydrolase: GXN75_10150.
4. 2-Dehydro-3-deoxy-D-gluconate <=> 2-Dehydro-3-deoxy-6-phospho-D-gluconate. ATP + 2-Dehydro-3-deoxy-D-gluconate <=> ADP + 2-Dehydro-3-deoxy-6-phospho-D-gluconate (R01541, EC 2.7.1.45). Catalysed by 2-dehydro-3-deoxygluconokinase: GXN75_10130.
5. 2-Dehydro-3-deoxy-6-phospho-D-gluconate <=> Pyruvate + D-Glyceraldehyde 3-phosphate. 2-Dehydro-3-deoxy-6-phospho-D-gluconate <=> D-Glyceraldehyde 3-phosphate + Pyruvate (R05605, EC 4.1.2.14). Catalysed by 2-dehydro-3-deoxyphosphogluconate aldolase / (4S)-4-hydroxy-2-oxoglutarate aldolase: eda (GXN75_05855), eda (GXN75_10135); 2-dehydro-3-deoxy-phosphogluconate aldolase: GXN75_13100.

[Further reactions]
Xylitol <=> D-Xylulose. Xylitol + NAD+ <=> D-Xylulose + NADH + H+ (R01896, EC 1.1.1.14). Catalysed by L-iditol 2-dehydrogenase: GXN75_05795, GXN75_05830.
D-Xylulose <=> D-Xylulose 5-phosphate. ATP + D-Xylulose <=> ADP + D-Xylulose 5-phosphate (R01639, EC 2.7.1.17). Catalysed by xylulokinase: GXN75_05790, xylB (GXN75_15925).
D-Glucuronate <=> D-Fructuronate (R01482, EC 5.3.1.12). Catalysed by glucuronate isomerase: uxaC.
D-Xylose <=> D-Xylulose (R01432, EC 5.3.1.5). Catalysed by xylose isomerase: xylA (GXN75_15920).
D-Ribulose 5-phosphate <=> D-Xylulose 5-phosphate (R01529, EC 5.1.3.1). Catalysed by ribulose-phosphate 3-epimerase: GXN75_10705.
D-Arabinose <=> D-Ribulose (R01577, EC 5.3.1.3). Catalysed by L-fucose/D-arabinose isomerase: GXN75_08145.
D-Ribulose <=> D-Ribulose 5-phosphate. ATP + D-Ribulose <=> ADP + D-Ribulose 5-phosphate (R01526, EC 2.7.1.16). Catalysed by L-ribulokinase: GXN75_05305, GXN75_08150.
L-Arabinose <=> L-Ribulose (R01761, EC 5.3.1.4). Catalysed by L-arabinose isomerase: araA (GXN75_05310).
L-Ribulose <=> L-Ribulose 5-phosphate. ATP + L-Ribulose <=> ADP + L-Ribulose 5-phosphate (R02439, EC 2.7.1.16). Catalysed by L-ribulokinase: GXN75_05305, GXN75_08150.
L-Ribulose 5-phosphate <=> D-Xylulose 5-phosphate (R05850, EC 5.1.3.4). Catalysed by L-ribulose-5-phosphate 4-epimerase: araD (GXN75_05300).
D-Ribitol 5-phosphate <=> CDP-ribitol. CTP + D-Ribitol 5-phosphate <=> Diphosphate + CDP-ribitol (R02921, EC 2.7.7.40). Catalysed by D-ribitol-5-phosphate cytidylyltransferase: GXN75_09000.

This pathway is Pentose and glucuronate interconversions - Kroppenstedtia eburnea.
KEGG pathway keb00040
Class: Metabolism > Carbohydrate metabolism

[Modules complete in this genome]
Galacturonate degradation, bacteria, galacturonate => pyruvate + glyceraldehyde-3P (M00631)
